# Other glycan degradation - Shinella zoogloeoides
KEGG pathway szo00511
Organism: Shinella zoogloeoides (Prokaryotes > Bacteria > Alphaproteobacteria > Shinella)
The steps and any description are KEGG's general ones. This genome's genes are matched to them by orthology.
Class: Metabolism > Glycan biosynthesis and metabolism

[Genes]
  K8M09_17675: glycoside hydrolase family 2 protein [K01190; EC 3.2.1.23]
  K8M09_09440: glycoside hydrolase family 2 protein [K01192; EC 3.2.1.25]
  K8M09_18315: glycoside hydrolase family 2 protein [K01192; EC 3.2.1.25]
